Pathway: Integrated stress response (ISR) signaling pathway - Micromonospora terminaliae
KEGG pathway mtem04156
Organism: Micromonospora terminaliae (Prokaryotes > Bacteria > Actinomycetota > Micromonospora)
Genes are placed on KEGG's reference pathway by orthology. The organism may not use every step.
Class: Cellular Processes > Cell growth and death

Genes
htpG (GCE86_12670): molecular chaperone HtpG [K04079]
GCE86_18435: tRNA-Ile [K14230]
GCE86_20980: tRNA-Met [K14230]
GCE86_20985: tRNA-Met [K14230]
GCE86_22300: tRNA-Met [K14230]
GCE86_08695: Hsp70 family protein [K04043]
dnaK (GCE86_26300): molecular chaperone DnaK [K04043]
groL (GCE86_21710): chaperonin GroEL [K04077; EC 5.6.1.7]
groL (GCE86_23350): chaperonin GroEL [K04077; EC 5.6.1.7]
